IMP biosynthesis via de novo pathway in Pseudobythopirellula maris

Class: Purine metabolism. Proteins placed by automatic annotation (unreviewed entries).

Sub-pathway: IMP from 5-formamido-1-(5-phospho-D-ribosyl)imidazole-4-carboxamide
Step 1 of 1: IMP cyclohydrolase (EC 3.5.4.10); phosphoribosylaminoimidazolecarboxamide formyltransferase (EC 2.1.2.3). Genes: purH (Mal64_12290, A0A5C5ZTJ2)
  IMP + H2O = 5-formamido-1-(5-phospho-D-ribosyl)imidazole-4-carboxamide [RHEA:18445]
  (6R)-10-formyltetrahydrofolate + 5-amino-1-(5-phospho-beta-D-ribosyl)imidazole-4-carboxamide = 5-formamido-1-(5-phospho-D-ribosyl)imidazole-4-carboxamide + (6S)-5,6,7,8-tetrahydrofolate [RHEA:22192]

Sub-pathway: N(1)-(5-phospho-D-ribosyl)glycinamide from 5-phospho-alpha-D-ribose 1-diphosphate
Step 1 of 2: amidophosphoribosyltransferase (EC 2.4.2.14). Genes: purF (Mal64_28820, A0A5C5ZLL7)
  5-phospho-beta-D-ribosylamine + L-glutamate + diphosphate = 5-phospho-alpha-D-ribose 1-diphosphate + L-glutamine + H2O [RHEA:14905]
Step 2 of 2: phosphoribosylamine--glycine ligase (EC 6.3.4.13). Genes: purD (Mal64_28210, A0A5C5ZLG2)
  5-phospho-beta-D-ribosylamine + glycine + ATP = N(1)-(5-phospho-beta-D-ribosyl)glycinamide + ADP + phosphate + H(+) [RHEA:17453]

Sub-pathway: N(2)-formyl-N(1)-(5-phospho-D-ribosyl)glycinamide from N(1)-(5-phospho-D-ribosyl)glycinamide (10-formyl THF route)
Step 1 of 1: phosphoribosylglycinamide formyltransferase 1 (EC 2.1.2.2). Genes: purN (Mal64_10390, A0A5C5ZU71)
  N(1)-(5-phospho-beta-D-ribosyl)glycinamide + (6R)-10-formyltetrahydrofolate = N(2)-formyl-N(1)-(5-phospho-beta-D-ribosyl)glycinamide + (6S)-5,6,7,8-tetrahydrofolate + H(+) [RHEA:15053]

Sub-pathway: 5-amino-1-(5-phospho-D-ribosyl)imidazole from N(2)-formyl-N(1)-(5-phospho-D-ribosyl)glycinamide
Step 1 of 2: phosphoribosylformylglycinamidine synthase (EC 6.3.5.3). Genes: purL (Mal64_11230, A0A5C5ZUK7)
  N(2)-formyl-N(1)-(5-phospho-beta-D-ribosyl)glycinamide + L-glutamine + ATP + H2O = 2-formamido-N(1)-(5-O-phospho-beta-D-ribosyl)acetamidine + L-glutamate + ADP + phosphate + H(+) [RHEA:17129]
Step 2 of 2: phosphoribosylformylglycinamidine cyclo-ligase (EC 6.3.3.1). Genes: purM (Mal64_11720, A0A5C5ZUI2)
  2-formamido-N(1)-(5-O-phospho-beta-D-ribosyl)acetamidine + ATP = 5-amino-1-(5-phospho-beta-D-ribosyl)imidazole + ADP + phosphate + H(+) [RHEA:23032]

Sub-pathway: 5-amino-1-(5-phospho-D-ribosyl)imidazole-4-carboxylate from 5-amino-1-(5-phospho-D-ribosyl)imidazole (N5-CAIR route)
Step 1 of 2: 5-(carboxyamino)imidazole ribonucleotide synthase (EC 6.3.4.18). Genes: purK (Mal64_19820, A0A5C5ZM75)
  5-amino-1-(5-phospho-beta-D-ribosyl)imidazole + hydrogencarbonate + ATP = 5-carboxyamino-1-(5-phospho-D-ribosyl)imidazole + ADP + phosphate + 2 H(+) [RHEA:19317]
Step 2 of 2: 5-(carboxyamino)imidazole ribonucleotide mutase (EC 5.4.99.18). Genes: purE (Mal64_19830, A0A5C5ZMV4)
  5-carboxyamino-1-(5-phospho-D-ribosyl)imidazole + H(+) = 5-amino-1-(5-phospho-D-ribosyl)imidazole-4-carboxylate [RHEA:13193]

Sub-pathway: 5-amino-1-(5-phospho-D-ribosyl)imidazole-4-carboxamide from 5-amino-1-(5-phospho-D-ribosyl)imidazole-4-carboxylate
Step 1 of 2: phosphoribosylaminoimidazolesuccinocarboxamide synthase (EC 6.3.2.6). Genes: purC (Mal64_30030, A0A5C5ZJB5)
  5-amino-1-(5-phospho-D-ribosyl)imidazole-4-carboxylate + L-aspartate + ATP = (2S)-2-[5-amino-1-(5-phospho-beta-D-ribosyl)imidazole-4-carboxamido]succinate + ADP + phosphate + 2 H(+) [RHEA:22628]
Step 2 of 2: adenylosuccinate lyase (EC 4.3.2.2). Genes: purB (Mal64_28500, A0A5C5ZIU2)
  (2S)-2-[5-amino-1-(5-phospho-beta-D-ribosyl)imidazole-4-carboxamido]succinate = 5-amino-1-(5-phospho-beta-D-ribosyl)imidazole-4-carboxamide + fumarate [RHEA:23920]
  N(6)-(1,2-dicarboxyethyl)-AMP = fumarate + AMP [RHEA:16853]
